L-tryptophan degradation via kynurenine pathway in Burkholderia mayonis

Class: Amino-acid degradation. Proteins placed by automatic annotation (unreviewed entries).

Sub-pathway: L-kynurenine from L-tryptophan
Step 1 of 2: tryptophan 2,3-dioxygenase (EC 1.13.11.11). Genes: kynA (WS70_04220, A0A1B4FBS1)
  L-tryptophan + O2 = N-formyl-L-kynurenine [RHEA:24536]
Step 2 of 2: arylformamidase (EC 3.5.1.9). Genes: kynB (WS70_04230, A0A1B4FBU3)
  N-formyl-L-kynurenine + H2O = L-kynurenine + formate + H(+) [RHEA:13009]
